MapMan bin: Protein homeostasis > protein quality control > smallHsp holdase chaperone activities > class-C-V protein
Species: Lupinus albus
Database: MapMan bin assignment (PLAZA 5.0)
Identifier: 19.1.8.5
Parent bin: Protein homeostasis > protein quality control > smallHsp holdase chaperone activities

Genes assigned to this bin (1):
- Lalb_Chr15g0087491
